FMN biosynthesis in Schleiferilactobacillus perolens DSM 12744

Class: Cofactor biosynthesis. Proteins placed by automatic annotation (unreviewed entries).

Sub-pathway: FMN from riboflavin (ATP route)
Step 1 of 1: riboflavin kinase (EC 2.7.1.26); FAD synthase (EC 2.7.7.2). Genes: FD09_GL002546 (A0A0R1MXR6)
  riboflavin + ATP = FMN + ADP + H(+) [RHEA:14357]
  FMN + ATP + H(+) = FAD + diphosphate [RHEA:17237]
